# Citrate cycle (TCA cycle) - Plasmodium coatneyi
KEGG pathway pcot00020
Organism: Plasmodium coatneyi (Eukaryotes > Protists > Alveolates > Apicomplexans)
Derived from the reference map by orthology, which does not show that the pathway is active here.
Class: Metabolism > Carbohydrate metabolism

The citrate cycle (TCA cycle, Krebs cycle) is an important aerobic pathway for the final steps of the oxidation of carbohydrates and fatty acids. The cycle starts with acetyl-CoA, the activated form of acetate, derived from glycolysis and pyruvate oxidation for carbohydrates and from beta oxidation of fatty acids. The two-carbon acetyl group in acetyl-CoA is transferred to the four-carbon compound of oxaloacetate to form the six-carbon compound of citrate. In a series of reactions two carbons in citrate are oxidized to CO2 and the reaction pathway supplies NADH for use in the oxidative phosphorylation and other metabolic processes. The pathway also supplies important precursor metabolites including 2-oxoglutarate. At the end of the cycle the remaining four-carbon part is transformed back to oxaloacetate. According to the genome sequence data, many organisms seem to lack genes for the full cycle, but contain genes for specific segments.

## Citrate cycle, first carbon oxidation, oxaloacetate => 2-oxoglutarate (module M00010, complete in this genome)
1. Oxaloacetate + Acetyl-CoA <=> Citrate. Citrate + CoA <=> Acetyl-CoA + H2O + Oxaloacetate (R00351, EC 2.3.3.1). Catalysed by citrate synthase: PCOAH_00014760.
2. Citrate <=> Isocitrate. Citrate <=> cis-Aconitate + H2O (R01325, EC 4.2.1.3). Catalysed by aconitate hydratase: PCOAH_00041680. Then: Isocitrate <=> cis-Aconitate + H2O (R01900, EC 4.2.1.3). Catalysed by aconitate hydratase: PCOAH_00041680. Alternatively: Citrate <=> Isocitrate (R01324, EC 4.2.1.3). Catalysed by aconitate hydratase: PCOAH_00041680.
3. Isocitrate => 2-Oxoglutarate. Isocitrate + NADP+ <=> Oxalosuccinate + NADPH + H+ (R01899, EC 1.1.1.42). Catalysed by isocitrate dehydrogenase: PCOAH_00041320. Then: Oxalosuccinate <=> 2-Oxoglutarate + CO2 (R00268, EC 1.1.1.42). Catalysed by isocitrate dehydrogenase: PCOAH_00041320. Alternatively: Isocitrate + NADP+ <=> 2-Oxoglutarate + CO2 + NADPH + H+ (R00267, EC 1.1.1.42). Catalysed by isocitrate dehydrogenase: PCOAH_00041320.

## Pyruvate oxidation, pyruvate => acetyl-CoA (module M00307, complete in this genome)
1. Pyruvate + Thiamin diphosphate => 2-(alpha-Hydroxyethyl)thiamine diphosphate. Pyruvate + Thiamin diphosphate <=> 2-(alpha-Hydroxyethyl)thiamine diphosphate + CO2 (R00014, EC 1.2.4.1). Catalysed by pyruvate dehydrogenase E1 component subunit alpha: PCOAH_00025740; pyruvate dehydrogenase E1 component subunit beta: PCOAH_00046550.
2. 2-(alpha-Hydroxyethyl)thiamine diphosphate + Enzyme N6-(lipoyl)lysine <=> [Dihydrolipoyllysine-residue acetyltransferase] S-acetyldihydrolipoyllysine + Thiamin diphosphate (R03270, EC 1.2.4.1). Catalysed by pyruvate dehydrogenase E1 component subunit alpha: PCOAH_00025740; pyruvate dehydrogenase E1 component subunit beta: PCOAH_00046550.
3. [Dihydrolipoyllysine-residue acetyltransferase] S-acetyldihydrolipoyllysine <=> Acetyl-CoA + Enzyme N6-(dihydrolipoyl)lysine. Acetyl-CoA + Enzyme N6-(dihydrolipoyl)lysine <=> CoA + [Dihydrolipoyllysine-residue acetyltransferase] S-acetyldihydrolipoyllysine (R02569, EC 2.3.1.12). Catalysed by pyruvate dehydrogenase E2 component (dihydrolipoyllysine-residue acetyltransferase): PCOAH_00014940.
  Alternative to steps 1-3: Pyruvate => Acetyl-CoA. Pyruvate + CoA + NAD+ <=> Acetyl-CoA + CO2 + NADH + H+ (R00209, EC 1.2.1.104). Catalysed by pyruvate dehydrogenase E1 component subunit alpha: PCOAH_00025740; pyruvate dehydrogenase E1 component subunit beta: PCOAH_00046550; dihydrolipoyl dehydrogenase: PCOAH_00011500, PCOAH_00053560; pyruvate dehydrogenase E2 component (dihydrolipoyllysine-residue acetyltransferase): PCOAH_00014940.
4. Enzyme N6-(dihydrolipoyl)lysine <=> Enzyme N6-(lipoyl)lysine. Enzyme N6-(dihydrolipoyl)lysine + NAD+ <=> Enzyme N6-(lipoyl)lysine + NADH + H+ (R07618, EC 1.8.1.4). Catalysed by dihydrolipoyl dehydrogenase: PCOAH_00011500, PCOAH_00053560.

## Citrate cycle (TCA cycle, Krebs cycle) (module M00009, partly present)
1. Acetyl-CoA + Oxaloacetate <=> Citrate. Reaction R00351 (PCOAH_00014760), as in step 1 of module M00010.
2. Citrate <=> Isocitrate. Reaction R01325 (PCOAH_00041680), as in step 2 of module M00010. Then: Reaction R01900 (PCOAH_00041680), as in step 2 of module M00010. Alternatively: Reaction R01324 (PCOAH_00041680), as in step 2 of module M00010.
3. Isocitrate => 2-Oxoglutarate. Reaction R01899 (PCOAH_00041320), as in step 3 of module M00010. Then: Reaction R00268 (PCOAH_00041320), as in step 3 of module M00010. Alternatively: Reaction R00267 (PCOAH_00041320), as in step 3 of module M00010.
4. 2-Oxoglutarate + Enzyme N6-(lipoyl)lysine => [Dihydrolipoyllysine-residue succinyltransferase] S-succinyldihydrolipoyllysine. 2-Oxoglutarate + Thiamin diphosphate <=> 3-Carboxy-1-hydroxypropyl-ThPP + CO2 (R00621, EC 1.2.4.2). Catalysed by 2-oxoglutarate dehydrogenase E1 component: PCOAH_00010930. Then: 3-Carboxy-1-hydroxypropyl-ThPP + Enzyme N6-(lipoyl)lysine <=> [Dihydrolipoyllysine-residue succinyltransferase] S-succinyldihydrolipoyllysine + Thiamin diphosphate (R03316, EC 1.2.4.2). Catalysed by 2-oxoglutarate dehydrogenase E1 component: PCOAH_00010930. Alternatively: 2-Oxoglutarate + Enzyme N6-(lipoyl)lysine <=> [Dihydrolipoyllysine-residue succinyltransferase] S-succinyldihydrolipoyllysine + CO2 (R01700, EC 1.2.4.2). Catalysed by 2-oxoglutarate dehydrogenase E1 component: PCOAH_00010930.
5. [Dihydrolipoyllysine-residue succinyltransferase] S-succinyldihydrolipoyllysine <=> Succinyl-CoA + Enzyme N6-(dihydrolipoyl)lysine. Succinyl-CoA + Enzyme N6-(dihydrolipoyl)lysine <=> CoA + [Dihydrolipoyllysine-residue succinyltransferase] S-succinyldihydrolipoyllysine (R02570, EC 2.3.1.61). Catalysed by 2-oxoglutarate dehydrogenase E2 component (dihydrolipoamide succinyltransferase): PCOAH_00039290.
6. Enzyme N6-(dihydrolipoyl)lysine <=> Enzyme N6-(lipoyl)lysine. Reaction R07618 (PCOAH_00011500, PCOAH_00053560), as in step 4 of module M00307.
7. Succinyl-CoA <=> Succinate. GTP + Succinate + CoA <=> GDP + Orthophosphate + Succinyl-CoA (R00432, EC 6.2.1.4). Catalysed by succinyl-CoA synthetase alpha subunit: PCOAH_00024060; succinyl-CoA synthetase beta subunit: PCOAH_00048260. Alternatively: ITP + Succinate + CoA <=> IDP + Orthophosphate + Succinyl-CoA (R00727, EC 6.2.1.4). Catalysed by succinyl-CoA synthetase alpha subunit: PCOAH_00024060; succinyl-CoA synthetase beta subunit: PCOAH_00048260.
8. Succinate <=> Fumarate. Quinone + Succinate <=> Hydroquinone + Fumarate (R02164, EC 1.3.5.1). Catalysed by succinate dehydrogenase (ubiquinone) flavoprotein subunit: PCOAH_00013600; succinate dehydrogenase (ubiquinone) iron-sulfur subunit: PCOAH_00040340.
9. Fumarate <=> (S)-Malate. (S)-Malate <=> Fumarate + H2O (R01082, EC 4.2.1.2). Catalysed by fumarate hydratase, class I: PCOAH_00016450.
10. (S)-Malate => Oxaloacetate. (S)-Malate + Quinone <=> Oxaloacetate + Hydroquinone (R00361, EC 1.1.5.4). Catalysed by malate dehydrogenase (quinone): PCOAH_00035110.

## Further reactions
  Oxaloacetate => Phosphoenolpyruvate. ATP + Oxaloacetate <=> ADP + Phosphoenolpyruvate + CO2 (R00341, EC 4.1.1.49). Catalysed by phosphoenolpyruvate carboxykinase (ATP): PCOAH_00041620.

## Modules complete in this genome
  Citrate cycle, first carbon oxidation, oxaloacetate => 2-oxoglutarate (M00010)
  Pyruvate oxidation, pyruvate => acetyl-CoA (M00307)
